Ligand: pcdh1g32
Organism: Danio rerio

Receptors in cell-cell communication lists:
1. pcdh1g32: listed by ConnectomeDB2025; inferred from the human pair; PMID 20679223, 25171406